LOC105156147 targets
Sesamum indicum, PlantRegMap

Product: protein indeterminate-domain 4, chloroplastic
Method: promoter motif matches that lie in conserved elements or pass the FunTFBS conservation filter

Targets with a functional binding site (FunTFBS) (8):
LOC105155406, LOC105168919, LOC105171032, LOC105171160, LOC105172348, LOC105174276, LOC105177557, LOC105179820

Targets with a motif in a conserved element (34):
LOC105155432, LOC105156525, LOC105157524, LOC105158378, LOC105158379, LOC105159219, LOC105160111, LOC105161187, LOC105161472, LOC105161802, LOC105161897, LOC105163243, LOC105163439, LOC105163981, LOC105164588, LOC105164896, LOC105165423, LOC105165621, LOC105165763, LOC105166165, LOC105166360, LOC105166610, LOC105167170, LOC105167470, LOC105167992,
LOC105169010, LOC105170905, LOC105174481, LOC105176156, LOC105176885, LOC105177934, LOC105179978, ndhC, rpoB
